2094119.3 (emmamglass/ProbioticsAndWomensHealth): Streptomycin biosynthesis
Organism: Mycobacterium basiliense
8 reactions and 14 genes.
The model file names no subsystems; reactions are grouped by the subsystem or pathway that their identifiers have in BiGG, VMH, KEGG or MetaCyc, so a group may be only a fragment of its pathway.
The model names genes by KEGG entries, such as mcz:BN45_10365. These are probably homologs, not this organism's own genes.

reaction | equation | compartment | EC | gene rule | PMID
rxn33715_c: Dttp:Alpha-D-Glucose-1-Phosphate Thymidylyltransferase | TTP + Glucose-1-phosphate <-> dTDPglucose + PPi | cytosol | 2.7.7.24 | mcz:BN45_10365 or xyl:ET495_09035 | -
rxn33182_c: Dtdp-Glucose 4,6-Dehydratase | dTDPglucose -> H2O + dTDP-4-oxo-6-deoxy-D-glucose | cytosol | 4.2.1.46 | hma:rrnAC2178 or mhad:B586_14125 or mcz:BN45_70121 | -
rxn02000_c: dTDP-4-dehydro-6-deoxy-D-glucose 3,5-epimerase | dTDP-4-oxo-6-deoxy-D-glucose <-> dTDP-4-oxo-L-rhamnose | cytosol | 5.1.3.13 | mkn:MKAN_19980 | -
rxn32259_c: Dtdp-4-Dehydrorhamnose Reductase | NADPH + H+ + dTDP-4-oxo-L-rhamnose <-> dTDP-rhamnose + NADP | cytosol | 1.1.1.133 | mkn:MKAN_21170 | -
rxn38174_c: 1D-myo-inositol-3-phosphate lyase (isomerizing) | 6-O-phosphonato-alpha-D-glucopyranose -> Inositol 3-phosphate | cytosol | 5.5.1.4 | mkn:MKAN_15140 or mmae:MMARE11_24360 | -
rxn28001_c: Myo-Inositol-1(Or 4)-Monophosphatase | H2O + Inositol 3-phosphate -> Phosphate + L-Inositol | cytosol | 3.1.3.25 | mmi:MMAR_2400 or mmi:MMAR_2013 | -
rxn34232_c: Hexokinase | ATP + D-Glucose <-> D-glucose-6-phosphate + ADP + H+ | cytosol | 2.7.1.1, 2.7.1.2 | mcv:BN43_20074 or nad:NCTC11293_02761 | -
rxn01593_c: ATP:streptomycin 6-phosphotransferase | Streptomycin + ATP <-> Streptomycin 6-phosphate + ADP + H+ | cytosol | 2.7.1.72 | fre:Franean1_3590 | -